DNA replication in Silvanigrella paludirubra

Class: Genetic information processing. Proteins placed by automatic annotation (unreviewed entries).

Member: ribonucleoside-diphosphate reductase (EC 1.17.4.1). Genes: GCL60_02085 (A0A6N6VXH4), GCL60_02080 (A0A6N6W0F8)
  a 2'-deoxyribonucleoside 5'-diphosphate + [thioredoxin]-disulfide + H2O = a ribonucleoside 5'-diphosphate + [thioredoxin]-dithiol [RHEA:23252]
